# Exopolysaccharide biosynthesis - Tenacibaculum mesophilum
KEGG pathway tmp00543
Organism: Tenacibaculum mesophilum (Prokaryotes > Bacteria > Bacteroidota > Tenacibaculum)
Genes are placed on KEGG's reference pathway by orthology. The organism may not use every step.
Only part of this genome's gene assignments is listed here.
Class: Metabolism > Glycan biosynthesis and metabolism

Extracellular polysaccharides or exopolysaccharides (EPS) are diverse macromolecules synthesized by microorganisms and secreted into the surrounding environment. Major parts of biofilms for bacterial communities are formed by exopolysaccharides, such as colonic acid, alginate, Psl polysaccharide, poly-N-acetyl-glucosamine and vibrio polysaccharide. Other examples of EPSs include amylovoran and stewartan in plant-pathogenic bacteria, as well as industrially used xanthan.

Genes:
  F9Y86_01295: serine acetyltransferase [K00640; EC 2.3.1.30]
  F9Y86_04640: undecaprenyl/decaprenyl-phosphate alpha-N-acetylglucosaminyl 1-phosphate transferase [K02851; EC 2.7.8.33, 2.7.8.35]
